# Chromatin organisation > DNA methylation > RNA-directed DNA methylation (RdDM) pathway > non-canonical RdDM pathway

Organism: Pisum sativum
Source: MapMan bin assignment (PLAZA 5.0)

Chromatin organisation > DNA methylation > RNA-directed DNA methylation (RdDM) pathway > non-canonical RdDM pathway > protein factor (NERD) (2):
Psat2g155760, Psat5g004280

Chromatin organisation > DNA methylation > RNA-directed DNA methylation (RdDM) pathway > non-canonical RdDM pathway > siRNA-binding factor (AGO2) (2):
- Psat1g169880
- Psat7g132600

Identifier: 12.5.1.15
Parent bin: Chromatin organisation > DNA methylation > RNA-directed DNA methylation (RdDM) pathway
Child terms with annotated genes: Chromatin organisation > DNA methylation > RNA-directed DNA methylation (RdDM) pathway > non-canonical RdDM pathway > protein factor (NERD) (2); Chromatin organisation > DNA methylation > RNA-directed DNA methylation (RdDM) pathway > non-canonical RdDM pathway > siRNA-binding factor (AGO2) (2)
